pyridoxal 5'-phosphate salvage I

Organism: Oryza barthii
Source: ObarthiiCyc enzyme list, placed on PMN pathways by enzyme name (computationally predicted pathway/genome database)

Steps:
1. H+ + NADPH + pyridoxal <=> NADP+ + pyridoxine (EC 1.1.1.65; PYRIDOXINE-4-DEHYDROGENASE-RXN)
   enzyme: pyridoxine 4-dehydrogenase, encoded by OBART07G02650, OBART07G02660, OBART10G15770
2. ATP + pyridoxine => H+ + ADP + pyridoxine 5'-phosphate (EC 2.7.1.35; PNKIN-RXN)
   no enzyme is linked to this step in the database
3. dioxygen + pyridoxine 5'-phosphate => hydrogen peroxide + pyridoxal 5'-phosphate (EC 1.4.3.5; PNPOXI-RXN)
   enzyme: pyridoxine 5'-phosphate oxidase, encoded by OBART03G01210, OBART10G08160
4. ATP + pyridoxamine => H+ + ADP + pyridoxamine 5'-phosphate (EC 2.7.1.35; PYRAMKIN-RXN)
   no enzyme is linked to this step in the database
5. dioxygen + H2O + pyridoxamine 5'-phosphate => ammonium + hydrogen peroxide + pyridoxal 5'-phosphate (EC 1.4.3.5; PMPOXI-RXN)
   enzyme: pyridoxamine 5'-phosphate oxidase, encoded by OBART03G01210, OBART10G08160
6. pyridoxal + ATP => pyridoxal 5'-phosphate + H+ + ADP (EC 2.7.1.35; PYRIDOXKIN-RXN)
   enzyme: pyridoxal kinase, encoded by OBART12G18050

Genes (6): OBART07G02650, OBART07G02660, OBART10G15770, OBART03G01210, OBART10G08160, OBART12G18050

Identifier: PLPSAL-PWY
Synonyms: vitamin B6 salvage I
Pathway class: Vitamin B6 Biosynthesis
Evidence in the reference record: experimental

Summary (from the reference record of this pathway):
General background: Vitamin B6 (VB6) exists in various forms such as the vitamers pyridoxal, pyridoxine and pyridoxamine from which the corresponding phosphorylated derivatives are formed. The active form of vitamin B6, i.e. pyridoxal 5'-phosphate (PLP) is metabolized via two pathways, the de novo biosynthetic pathway and the salvage pathway (this pathway) [PMID 16157873] [PMID 17512961]. VB6 is of essential importance for the survival of any organism as it acts as coenzyme for many enzymes (e.g. transaminases, decarboxylases, dehydratases, racemases) involved in the metabolism of amino acids [PMID 2192609]. In addition, VB6 has been shown to possess a perceived anti-oxidative property which biological significance however remains to be determined [PMID 10687384]. Animals do not have the metabolic ability to biosynthesize VB6 and have to intake the vitamin in their diet. It has been a subject of research to evaluate the evolution of the biosynthesis of vitamin B6 and derivatives in eubacteria, archaebacteria, and eukaryotes indicating the dynamic nature of this pathway, retention of enzymes/reactions involved in the interconversion of a range of vitamers [PMID 10024608] and the resulting differentiation of heterotrophy among the various species [PMID 15483325]. About the pathway: The pyridoxal 5'-phosphate salvage pathway comprises two main reactions catalyzed by pyridoxal kinase (PK) and pyridoxine 5'-phosphate oxidase (PPOX). The former enzyme catalyzes the transfer of a phosphate group from ATP to the 5-hydroxyl group of the B6 vitamers pyridoxal, pyridoxine and pyridoxamine, hence creating either the final pyridoxal 5'-phosphate (PLP) or the phosphorylated intermediates of pyridoxine and pyridoxamine. The enzyme has been isolated from and partially characterized in Arabidopsis thaliana being shown a close similarity to the structure of the mammalian counterpart enzyme [PMID 12244454]. In addition, pyridoxal kinase from Arabidopsis also was shown to contribute to the regulation of Na(+) and K(+) homeostasis [PMID 11910005] and root hair development in Arabidopsis [PMID 12068103]. The 5'-phosphorylated intermediates of pyridoxine and pyridoxamine are substrates for the bifunctional pyridoxine (pyridoxamine) 5'-phosphate oxidase (PPOX) catalyzing their oxidative conversion to pyridoxal 5'-phosphate (PLP). Two isoforms of this enzyme had been partially purified and characterized from wheat expressing different preferences for either pyridoxine 5'- phosphate alone or for both pyridoxine and pyridoxamine 5'-phosphate [PMID 7138019]. The gene encoding PPOX has also been cloned from Arabidopsis, recombinant expressed and partially characterized. In contrary to pyridoxal kinase (PK) predicted to be a cytosolic protein [PMID 12068103] the gene encoding pyridoxine (pyridoxamine) 5'-phosphate oxidase carries a N-terminal plastidial targeting signal [PMID 17224143].
